A KEGG organism pathway
Organism: Corynebacterium endometrii (Prokaryotes > Bacteria > Actinomycetota > Corynebacterium)
Derived from the reference map by orthology, which does not show that the pathway is active here.

Reaction sequence 1:
Step 1: D-Glucose 1-phosphate => dTDP-glucose. dTTP + D-Glucose 1-phosphate <=> Diphosphate + dTDP-glucose (R02328, EC 2.7.7.24). Catalysed by glucose-1-phosphate thymidylyltransferase: rmlA (CENDO_01360).
Step 2: dTDP-glucose => dTDP-4-oxo-6-deoxy-D-glucose. dTDP-glucose <=> dTDP-4-oxo-6-deoxy-D-glucose + H2O (R06513, EC 4.2.1.46). Catalysed by dTDP-glucose 4,6-dehydratase: rmlB (CENDO_01370).
Step 3: dTDP-4-oxo-6-deoxy-D-glucose <=> dTDP-4-dehydro-beta-L-rhamnose (R06514, EC 5.1.3.13). Catalysed by dTDP-4-dehydrorhamnose 3,5-epimerase/reductase: rfbC (CENDO_01365).
Step 4: dTDP-4-dehydro-beta-L-rhamnose => dTDP-L-rhamnose. dTDP-L-rhamnose + NADP+ <=> dTDP-4-dehydro-beta-L-rhamnose + NADPH + H+ (R02777, EC 1.1.1.133). Catalysed by dTDP-4-dehydrorhamnose 3,5-epimerase/reductase: rfbC.

This pathway is Polyketide sugar unit biosynthesis - Corynebacterium endometrii.
KEGG pathway cee00523
Class: Metabolism > Metabolism of terpenoids and polyketides

Modules complete in this genome:
- dTDP-L-Rha biosynthesis, Glc-1P => dTDP-L-Rha (M00793)
